# Protein translocation > nucleus > nucleocytoplasmic transport > cargo receptor activities > import karyopherin (IMPA)

Organism: Oryza sativa Kitaake
Source: MapMan bin assignment (PLAZA 5.0)

Genes assigned to this bin (5):
OsKitaake01g040600, OsKitaake05g042600, OsKitaake01g106300, OsKitaake07g280400, OsKitaake01g159800

Identifier: 23.5.1.2.1
Parent bin: Protein translocation > nucleus > nucleocytoplasmic transport > cargo receptor activities
